One subsystem of Gut microbiome atlas model msp_1085, a genome-scale metabolic model of unclassified Oscillibacter (metagenomic species pangenome msp_1085): 19 reactions.
The model file names no subsystems; reactions are grouped by the subsystem or pathway that their identifiers have in BiGG, VMH, KEGG or MetaCyc, so a group may be only a fragment of its pathway.

1. ATP:L-aspartate 4-phosphotransferase, EC 2.7.2.4
   ATP + L-Aspartate + H+ <-> ADP + 4-Phospho-L-aspartate  (cytosol)

2. L-Aspartate-4-semialdehyde:NADP+ oxidoreductase (phosphorylating), EC 1.2.1.11
   NADP + Phosphate + L-Aspartate4-semialdehyde <-> NADPH + 4-Phospho-L-aspartate  (cytosol)

3. L-O-Phosphoserine phosphohydrolase, EC 3.1.3.3
   H2O + phosphoserine -> Phosphate + L-Serine + H+  (cytosol)

4. L-serine ammonia-lyase, EC 4.2.1.13, 4.3.1.15, 4.3.1.17, 4.3.1.19
   L-Serine -> NH3 + Pyruvate  (cytosol)

5. L-Serine hydro-lyase (adding indoleglycerol-phosphate), EC 4.2.1.20
   L-Serine + Indoleglycerol phosphate -> H2O + L-Tryptophan + Glyceraldehyde3-phosphate  (cytosol)

6. L-Cystathionine Lysteine-lyase (deaminating), EC 4.4.1.1
   H2O + Cystathionine <-> NH3 + L-Cysteine + 2-Oxobutyrate  (cytosol)

7. D-Glycerate:NADP+ 2-oxidoreductase, EC 1.1.1.26, 1.1.1.29, 1.1.1.81
   NADH + H+ + Hydroxypyruvate -> NAD + Glycerate  (cytosol)

8. D-Glycerate:NADP+ 2-oxidoreductase, EC 1.1.1.79, 1.1.1.81
   NADPH + H+ + Hydroxypyruvate -> NADP + Glycerate  (cytosol)

9. ATP:L-homoserine O-phosphotransferase, EC 2.7.1.39
   ATP + L-Homoserine -> ADP + O-Phospho-L-homoserine  (cytosol)

10. O-Phospho-L-homoserine phospho-lyase (adding water), EC 4.2.3.1, 4.2.99.2
   H2O + O-Phospho-L-homoserine -> Phosphate + H+ + L-Threonine  (cytosol)

11. L-threonine ammonia-lyase, EC 4.3.1.19
   L-Threonine -> NH3 + 2-Oxobutyrate  (cytosol)

12. 3-Phosphoserine:2-oxoglutarate aminotransferase, EC 2.6.1.52
   2-Oxoglutarate + phosphoserine <-> L-Glutamate + 3-Phosphonooxypyruvate  (cytosol)

13. Glycine:2-oxoglutarate aminotransferase, EC 2.6.1.4
   2-Oxoglutarate + Glycine <-> L-Glutamate + Glyoxalate  (cytosol)

14. 3-Phospho-D-glycerate:NAD+ 2-oxidoreductase, EC 1.1.1.95
   NADH + H+ + 3-Phosphonooxypyruvate -> NAD + 3-Phosphoglycerate  (cytosol)

15. L-Allothreonine acetaldehyde-lyase, EC 4.1.2.5
   L-Allothreonine -> Glycine + Acetaldehyde  (cytosol)

16. L-Threonine acetaldehyde-lyase, EC 4.1.2.5
   Glycine + Acetaldehyde -> L-Threonine  (cytosol)

17. glycine:lipoylprotein oxidoreductase (decarboxylating and, EC 1.4.4.2
   Glycine + H+ + Lipoylprotein -> CO2 + S-Aminomethyldihydrolipoylprotein  (cytosol)

18. S-aminomethyldihydrolipoylprotein:(6S)-tetrahydrofolate, EC 2.1.2.10
   Tetrahydrofolate + S-Aminomethyldihydrolipoylprotein <-> NH3 + 5-10-Methylenetetrahydrofolate + Dihydrolipolprotein  (cytosol)

19. dihydrolipoylprotein:NAD+ oxidoreductase, EC 1.8.1.4
   NAD + Dihydrolipolprotein <-> NADH + H+ + Lipoylprotein  (cytosol)

Subsystem: Glycine, serine and threonine metabolism